Organism: Paenibacillus larvae subsp. larvae DSM 25430. Proteins placed by automatic annotation (unreviewed entries).

Member: anhydro-N-acetylmuramic acid kinase (EC 2.7.1.170). Genes: anmK (ERIC2_c03390, V9W2L6)
  1,6-anhydro-N-acetyl-beta-muramate + ATP + H2O = N-acetyl-D-muramate 6-phosphate + ADP + H(+) [RHEA:24952]

Pathway: peptidoglycan recycling (cell wall biogenesis) in Paenibacillus larvae subsp. larvae DSM 25430.
